One subsystem of 293424.5 (emmamglass/bacterialvaginosis_interactions), a genome-scale metabolic model of uncultured Gardnerella sp.: 10 reactions and 5 genes.
The model file names no subsystems; reactions are grouped by the subsystem or pathway that their identifiers have in BiGG, VMH, KEGG or MetaCyc, so a group may be only a fragment of its pathway.
Gene identifiers with a prefix, such as gva:HMPREF0424_0240, appear to be sequence matches in KEGG and can belong to other species.

- NADP + UDP-MurNAc <-> UDP-N-acetylglucosamine enolpyruvate + NADPH + H+ in the cytosol. UDP-N-acetylmuramate:NADP+ oxidoreductase (EC 1.1.1.158, 1.3.1.98), encoded by gva:HMPREF0424_0240.
- UDP-MurNAc + NAD <-> NADH + H+ + UDP-N-acetylglucosamine enolpyruvate in the cytosol. UDP-N-acetylmuramate:NADP+ oxidoreductase (EC 1.1.1.158, 1.3.1.98), encoded by gva:HMPREF0424_0240.
- N-Acetyl-D-glucosamine 6-phosphate + H2O <-> Acetate + D-Glucosamine phosphate in the cytosol. N-Acetyl-D-glucosamine-6-phosphate amidohydrolase (EC 3.5.1.25), encoded by gvg:HMPREF0421_20182.
- D-Glucosamine phosphate <-> D-Glucosamine1-phosphate in the cytosol. Phosphoglucosamine Mutase (EC 5.4.2.10), encoded by gva:HMPREF0424_1148.
- H2O + D-Glucosamine phosphate <-> 6-O-phosphonato-beta-D-fructofuranose + NH3 in the cytosol. D-Glucosamine-6-Phosphate Aminohydrolase (Ketol Isomerizing) (EC 3.5.99.6), encoded by gvh:HMPREF9231_0060.
- UDP-L-Ara4FN + H+ + Undecaprenylphosphate <-> Undecaprenyl phosphate alpha-L-Ara4FN + UDP in the cytosol. Udp-4-Deoxy-4-Formamido-L-Arabinose:Undecaprenyl-Phosphate 4-Deoxy-4-Formamido-L-Arabinosyltransferase (EC 2.4.2.-, 2.7.8.30), encoded by dao:Desac_2864.
- N-Acetyl-D-glucosamine <-> N-Acetyl-D-mannosamine in the cytosol. N-Acetyl-D-Glucosamine 2-Epimerase (EC 2.7.1.59, 5.1.3.8), no gene assigned.
- UDP + N-Acetyl-D-mannosamine <-> UDP-N-acetyl-D-mannosamine + H2O in the cytosol. N-Acetyl-D-Mannosamine N-Acetylmannosaminohydrolase (EC 3.2.1.-, 5.1.3.14), no gene assigned.
- N-Acetylmuramate + Protein N-pros-phosphohistidine <-> Protein histidine + MurNAc 6-phosphate in the cytosol. Protein-N(pai)-phosphohistidine:sugar N(pai)-phosphotransferase (EC 2.7.1.69), no gene assigned.
- UDP-N-acetylglucosamine + Phosphoenolpyruvate -> UDP-N-acetylglucosamine enolpyruvate + Phosphate in the cytosol. Phosphoenolpyruvate:Udp-N-Acetyl-D-Glucosamine 1-Carboxyvinyl-Transferase (EC 2.5.1.7), no gene assigned.

Subsystem: Amino sugar and nucleotide sugar metabolism